# Phosphotransferase system (PTS) - Calycomorphotria hydatis
KEGG pathway chya02060
Organism: Calycomorphotria hydatis (Prokaryotes > Bacteria > Planctomycetota > Calycomorphotria)
The steps and any description are KEGG's general ones. This genome's genes are matched to them by orthology.
Class: Environmental Information Processing > Membrane transport

## Interactions and regulation (reference wiring, genes placed by orthology)
  Key: -> activation, -| inhibition, => induced expression, =| repressed expression, --- binding, -+- dissociation, ..> indirect effect, -/- lost interaction, ... state change.
  ptsI -> crh (phosphorylation)
  Nitrogen is linked to manP (relation type not given)

## Genes
  ptsI (V22_42860): Phosphoenolpyruvate-protein phosphotransferase [K08483; EC 2.7.3.9]
  crh (V22_42850): HPr-like protein Crh [K02784]
  manP (V22_42840): PTS system mannose-specific EIIBCA component [K02806; EC 2.7.1.-]
